One carbon pool by folate in Schizosaccharomyces pombe
Subsystem of ecModel_batch (Yeast-Species-GEMs, ec_Schizosaccharomyces_pombe_GEM), a genome-scale metabolic model of Schizosaccharomyces pombe. It holds 40 reactions and 19 genes.

1. 5-formethyltetrahydrofolate cyclo-ligase (No1)
   5-formyltetrahydrofolic acid + ATP + 1.7042e-05 prot_Q9P7W2 -> 5,10-methenyl-THF + ADP + phosphate  (cytoplasm)
   Genes: FAU1

2. methenyltetrahydrofolate cyclohydrolase, EC 1.5.1.5, 3.5.4.9, 6.3.4.3
   5,10-methenyl-THF + H2O -> 10-formyl-THF + H+  (cytoplasm)
   Genes: ADE3

3. formate-tetrahydrofolate ligase (reversible), EC 1.5.1.5, 3.5.4.9, 6.3.4.3
   10-formyl-THF + ADP + phosphate -> ATP + formate + THF  (cytoplasm)
   Genes: ADE3

4. formate-tetrahydrofolate ligase, EC 1.5.1.5, 3.5.4.9, 6.3.4.3
   ATP + formate + THF -> 10-formyl-THF + ADP + phosphate  (cytoplasm)
   Genes: ADE3

5. methenyltetrahydrofolate cyclohydrolase (reversible), EC 1.5.1.5, 3.5.4.9, 6.3.4.3
   10-formyl-THF + H+ -> 5,10-methenyl-THF + H2O  (cytoplasm)
   Genes: ADE3

6. methylenetetrahydrofolate dehydrogenase (NADP) (reversible), EC 1.5.1.5, 3.5.4.9, 6.3.4.3
   5,10-methenyl-THF + NADPH -> 5,10-methylenetetrahydrofolate + NADP(+)  (cytoplasm)
   Genes: ADE3

7. methylenetetrahydrofolate dehydrogenase (NADP), EC 1.5.1.5, 3.5.4.9, 6.3.4.3
   5,10-methylenetetrahydrofolate + NADP(+) -> 5,10-methenyl-THF + NADPH  (cytoplasm)
   Genes: ADE3

8. glycine hydroxymethyltransferase (reversible), EC 2.1.2.1
   5,10-methylenetetrahydrofolate + H2O + L-glycine -> L-serine + THF  (cytoplasm)
   Genes: SHM2

9. glycine hydroxymethyltransferase, EC 2.1.2.1
   L-serine + THF -> 5,10-methylenetetrahydrofolate + H2O + L-glycine  (cytoplasm)
   Genes: SHM2

10. 5,10-methylenetetrahydrofolate reductase (NADPH) (arm)
   5,10-methylenetetrahydrofolate + 2 H+ + NADPH -> pmet_r_0080  (cytoplasm)
   Genes: MET13 or MET12

11. 5,10-methylenetetrahydrofolate reductase (NADPH) (No1)
   pmet_r_0080 + 1.7361e-06 prot_Q10258 -> 5-methyltetrahydrofolate + NADP(+)  (cytoplasm)
   Genes: MET13

12. 5,10-methylenetetrahydrofolate reductase (NADPH) (No2)
   pmet_r_0080 + 1.7361e-06 prot_O74927 -> 5-methyltetrahydrofolate + NADP(+)  (cytoplasm)
   Genes: MET12

13. methylenetetrahydrofolate dehydrogenase (NAD) (No1)
   5,10-methylenetetrahydrofolate + NAD + 0.00017042 prot_Q9P786 -> 5,10-methenyl-THF + NADH  (cytoplasm)
   Genes: MTD1

14. thymidylate synthase (No1)
   5,10-methylenetetrahydrofolate + dUMP + 5.787e-06 prot_Q9UTI7 -> dihydrofolic acid + dTMP  (cytoplasm)
   Genes: CDC21

15. dihydrofolate reductase (No1)
   dihydrofolic acid + H+ + NADPH + 5.4466e-06 prot_P36591 -> NADP(+) + THF  (cytoplasm)
   Genes: DFR1

16. phosphoribosylaminoimidazolecarboxamide formyltransferase (reversible) (No1)
   phosphoribosyl-formamido-carboxamide + THF + 3.23e-05 prot_O74928 -> 10-formyl-THF + AICAR  (cytoplasm)
   Genes: ADE17

17. glycinamide ribotide transformylase (No1)
   10-formyl-THF + 5-phospho-ribosyl-glycineamide + 3.7037e-05 prot_Q9UUK7 -> 5'-phosphoribosyl-N-formylglycineamide + H+ + THF  (cytoplasm)
   Genes: ADE8

18. phosphoribosylaminoimidazolecarboxamide formyltransferase (No1)
   10-formyl-THF + AICAR + 3.23e-05 prot_O74928 -> phosphoribosyl-formamido-carboxamide + THF  (cytoplasm)
   Genes: ADE17

19. inosine monophosphate cyclohydrolase (No1)
   phosphoribosyl-formamido-carboxamide + 3.23e-05 prot_O74928 -> H2O + IMP  (cytoplasm)
   Genes: ADE17

20. inosine monophosphate cyclohydrolase (reversible) (No1)
   H2O + IMP + 3.23e-05 prot_O74928 -> phosphoribosyl-formamido-carboxamide  (cytoplasm)
   Genes: ADE17

21. dihydrofolate reductase (No1)
   dihydrofolic acid [mitochondrion] + H+ [mitochondrion] + NADPH [mitochondrion] + 5.4466e-06 prot_P36591 [cytoplasm] -> NADP(+) [mitochondrion] + THF [mitochondrion]
   Genes: DFR1

22. methylenetetrahydrofolate dehydrogenase (NADP) (No1)
   5,10-methylenetetrahydrofolate [mitochondrion] + NADP(+) [mitochondrion] + 2.073e-06 prot_Q8WZJ7 [cytoplasm] -> 5,10-methenyl-THF [mitochondrion] + NADPH [mitochondrion]
   Genes: MIS1

23. methenyltetrahydrifikate cyclohydrolase (No1)
   5,10-methenyl-THF [mitochondrion] + H2O [mitochondrion] + 2.073e-06 prot_Q8WZJ7 [cytoplasm] -> 10-formyl-THF [mitochondrion] + H+ [mitochondrion]
   Genes: MIS1

24. methionyl-tRNA formyltransferase (No1)
   10-formyl-THF [mitochondrion] + Met-tRNA(Met) [mitochondrion] + 0.0021368 prot_Q9UTG6 [cytoplasm] -> fMet-tRNA(fMet) [mitochondrion] + H+ [mitochondrion] + THF [mitochondrion]
   Genes: FMT1

25. formate-tetrahydrofolate ligase (No1)
   ATP [mitochondrion] + formate [mitochondrion] + THF [mitochondrion] + 4.5687e-05 prot_Q8WZJ7 [cytoplasm] -> 10-formyl-THF [mitochondrion] + ADP [mitochondrion] + phosphate [mitochondrion]
   Genes: MIS1

26. formate-tetrahydrofolate ligase (reversible) (No1)
   10-formyl-THF [mitochondrion] + ADP [mitochondrion] + phosphate [mitochondrion] + 2.073e-06 prot_Q8WZJ7 [cytoplasm] -> ATP [mitochondrion] + formate [mitochondrion] + THF [mitochondrion]
   Genes: MIS1

27. glycine cleavage system (No1)
   L-glycine [mitochondrion] + NAD [mitochondrion] + THF [mitochondrion] + 3.0899e-07 prot_O00087 [cytoplasm] + 3.0899e-07 prot_O14110 [cytoplasm] + 3.0899e-07 prot_Q09785 [cytoplasm] + 3.0899e-07 prot_Q9HDV9 [cytoplasm] -> 5,10-methylenetetrahydrofolate [mitochondrion] + ammonium [mitochondrion] + carbon dioxide [mitochondrion] + NADH [mitochondrion]
   Genes: GCV3 and GCV1 and LPD1 and GCV2

28. glycine hydroxymethyltransferase (reversible) (No1)
   5,10-methylenetetrahydrofolate [mitochondrion] + H2O [mitochondrion] + L-glycine [mitochondrion] + 1.7581e-05 prot_O13972 [cytoplasm] -> L-serine [mitochondrion] + THF [mitochondrion]
   Genes: SHM1

29. glycine hydroxymethyltransferase (No1)
   L-serine [mitochondrion] + THF [mitochondrion] + 1.8519e-05 prot_O13972 [cytoplasm] -> 5,10-methylenetetrahydrofolate [mitochondrion] + H2O [mitochondrion] + L-glycine [mitochondrion]
   Genes: SHM1

30. glycine-cleavage complex (lipoamide) (No1)
   H+ [mitochondrion] + L-glycine [mitochondrion] + lipoamide [mitochondrion] + 4.2801e-07 prot_O00087 [cytoplasm] + 4.2801e-07 prot_O14110 [cytoplasm] + 4.2801e-07 prot_Q09785 [cytoplasm] + 4.2801e-07 prot_Q9HDV9 [cytoplasm] -> carbon dioxide [mitochondrion] + S(8)-aminomethyldihydrolipoamide [mitochondrion]
   Genes: GCV3 and GCV1 and LPD1 and GCV2

31. glycine-cleavage system (lipoamide) (No1)
   S(8)-aminomethyldihydrolipoamide [mitochondrion] + THF [mitochondrion] + 3.0899e-07 prot_O00087 [cytoplasm] + 3.0899e-07 prot_O14110 [cytoplasm] + 3.0899e-07 prot_Q09785 [cytoplasm] + 3.0899e-07 prot_Q9HDV9 [cytoplasm] -> 5,10-methylenetetrahydrofolate [mitochondrion] + ammonium [mitochondrion] + dihydrolipoamide [mitochondrion]
   Genes: GCV3 and GCV1 and LPD1 and GCV2

32. glycine-cleavage complex (lipoamide) (arm)
   dihydrolipoamide + NAD -> pmet_r_0505  (mitochondrion)
   Genes: (GCV3 and GCV1 and LPD1 and GCV2) or (KGD2 and LPD1 and KGD1)

33. glycine-cleavage complex (lipoamide) (No1)
   3.0899e-07 prot_O00087 [cytoplasm] + 3.0899e-07 prot_O14110 [cytoplasm] + 3.0899e-07 prot_Q09785 [cytoplasm] + 3.0899e-07 prot_Q9HDV9 [cytoplasm] + pmet_r_0505 [mitochondrion] -> H+ [mitochondrion] + lipoamide [mitochondrion] + NADH [mitochondrion]
   Genes: GCV3 and GCV1 and LPD1 and GCV2

34. glycine-cleavage complex (lipoamide) (No2)
   3.0899e-07 prot_O00087 [cytoplasm] + pmet_r_0505 [mitochondrion] + 3.0899e-07 prot_O74378 [cytoplasm] + 3.0899e-07 prot_O94681 [cytoplasm] -> H+ [mitochondrion] + lipoamide [mitochondrion] + NADH [mitochondrion]
   Genes: KGD2 and LPD1 and KGD1

35. glycine-cleavage complex (lipoylprotein) (No1)
   H+ [mitochondrion] + L-glycine [mitochondrion] + lipoylprotein [mitochondrion] + 3.0899e-07 prot_O00087 [cytoplasm] + 3.0899e-07 prot_O14110 [cytoplasm] + 3.0899e-07 prot_Q09785 [cytoplasm] + 3.0899e-07 prot_Q9HDV9 [cytoplasm] -> carbon dioxide [mitochondrion] + S(8)-aminomethyldihydrolipoylprotein [mitochondrion]
   Genes: GCV3 and GCV1 and LPD1 and GCV2

36. glycine-cleavage complex (lipoylprotein) (No1)
   S(8)-aminomethyldihydrolipoylprotein [mitochondrion] + THF [mitochondrion] + 3.0899e-07 prot_O00087 [cytoplasm] + 3.0899e-07 prot_O14110 [cytoplasm] + 3.0899e-07 prot_Q09785 [cytoplasm] + 3.0899e-07 prot_Q9HDV9 [cytoplasm] -> 5,10-methylenetetrahydrofolate [mitochondrion] + ammonium [mitochondrion] + dihydrolipoylprotein [mitochondrion]
   Genes: GCV3 and GCV1 and LPD1 and GCV2

37. glycine-cleavage complex (lipoylprotein) (No1)
   dihydrolipoylprotein [mitochondrion] + NAD [mitochondrion] + 3.0899e-07 prot_O00087 [cytoplasm] + 3.0899e-07 prot_O14110 [cytoplasm] + 3.0899e-07 prot_Q09785 [cytoplasm] + 3.0899e-07 prot_Q9HDV9 [cytoplasm] -> H+ [mitochondrion] + lipoylprotein [mitochondrion] + NADH [mitochondrion]
   Genes: GCV3 and GCV1 and LPD1 and GCV2

38. methenyltetrahydrifikate cyclohydrolase (reversible) (No1)
   10-formyl-THF [mitochondrion] + H+ [mitochondrion] + 2.073e-06 prot_Q8WZJ7 [cytoplasm] -> 5,10-methenyl-THF [mitochondrion] + H2O [mitochondrion]
   Genes: MIS1

39. tetrahydrofolate aminomethyltransferase (No1)
   5,10-methenyl-THF [mitochondrion] + H2O [mitochondrion] + 3.0899e-07 prot_O00087 [cytoplasm] + 3.0899e-07 prot_O14110 [cytoplasm] + 3.0899e-07 prot_Q09785 [cytoplasm] + 3.0899e-07 prot_Q9HDV9 [cytoplasm] -> 5-formyltetrahydrofolic acid [mitochondrion] + H+ [mitochondrion]
   Genes: GCV3 and GCV1 and LPD1 and GCV2

40. methylenetetrahydrofolate dehydrogenase (NADP) (reversible) (No1)
   5,10-methenyl-THF [mitochondrion] + NADPH [mitochondrion] + 2.073e-06 prot_Q8WZJ7 [cytoplasm] -> 5,10-methylenetetrahydrofolate [mitochondrion] + NADP(+) [mitochondrion]
   Genes: MIS1

Genes: ADE3, SHM2, MET13, MET12, FAU1, DFR1, MIS1, ADE8, GCV3, GCV1, LPD1, GCV2, SHM1, KGD2, KGD1, ADE17, FMT1, MTD1, CDC21